Ribosome biogenesis in eukaryotes - Halorubrum ruber
KEGG pathway hss03008
Organism: Halorubrum ruber (Prokaryotes > Archaea > Methanobacteriota > Halorubrum)
Genes are placed on KEGG's reference pathway by orthology. The organism may not use every step.
Class: Genetic Information Processing > Translation

Ribosomes are the cellular factories responsible for making proteins. In eukaryotes, ribosome biogenesis involves the production and correct assembly of four rRNAs and about 80 ribosomal proteins. It requires hundreds of factors not present in the mature particle. In the absence of these proteins, ribosome biogenesis is stalled and cell growth is terminated even under optimal growth conditions. The primary pre-rRNA transcript is assembled into the 90S pre-ribosome, which contains both 40S and 60S assembly factors. Within this complex, the pre-rRNA is cleaved. pre-60S ribosomes are subjected to several sequential processing steps in the nucleoplasm involving numerous assembly intermediates before it is exported to the cytoplasm and matured into the 60S ribosomal subunit. The pre-40S ribosome is matured to the small ribosomal subunit in the cytoplasm by cleavage.

Genes:
- J7656_11380: NOP58 family protein [K14564]
- J7656_09095: RNA-protein complex protein Nop10 [K11130]
- J7656_02940: ribonuclease P protein component 1 [K03538; EC 3.1.26.5]
- J7656_08495: ribonuclease P [K03537; EC 3.1.26.5]
- J7656_08505: ribonuclease P [K03539; EC 3.1.26.5]
- J7656_05510: 50S ribosome-binding GTPase [K06943]
- J7656_08530: translation initiation factor IF-6 [K03264]
- J7656_10665: ribosome assembly factor SBDS [K14574]
- J7656_01620: serine protein kinase RIO [K07178; EC 2.7.11.1]
- J7656_13125: serine/threonine protein phosphatase [K07179; EC 2.7.11.1]
